Organism: Bacillus taeanensis. Proteins placed by automatic annotation (unreviewed entries).

Other members. Genes: DS031_01480 (A0A366XZT5), DS031_01490 (A0A366Y363)

Pathway: acetoin degradation (ketone degradation) in Bacillus taeanensis.
